Organism: Carica papaya. PlantSEED functional roles with their genes and reactions; genes were assigned by protein similarity to curated Arabidopsis enzymes.

2-C-methyl-D-erythritol 4-phosphate cytidylyltransferase (EC 2.7.7.60)
  genes: evm.model.supercontig_173.2
  CTP + H+ + 2-C-methyl-D-erythritol4-phosphate <=> PPi + 4--cytidine5-diphospho-2-C-methyl-D-erythritol
1-deoxy-D-xylulose 5-phosphate synthase (EC 2.2.1.7)
  genes: evm.model.supercontig_16.90, evm.model.supercontig_55.8, evm.model.supercontig_91.36
  Pyruvate + H+ + Glyceraldehyde3-phosphate <=> CO2 + 1-deoxy-D-xylulose5-phosphate
1-deoxy-D-xylulose 5-phosphate reductoisomerase (EC 1.1.1.267)
  genes: evm.model.supercontig_152.52, evm.model.supercontig_76.64
  NADP + 2-C-methyl-D-erythritol4-phosphate <=> NADPH + H+ + 1-deoxy-D-xylulose5-phosphate
4-hydroxy-3-methylbut-2-enyl diphosphate reductase (EC 1.17.1.2)
  genes: evm.model.supercontig_62.104
  NADH + H+ + 1-Hydroxy-2-methyl-2-butenyl 4-diphosphate => H2O + NAD + Isopentenyldiphosphate
  NADH + H+ + 1-Hydroxy-2-methyl-2-butenyl 4-diphosphate => H2O + NAD + DMAPP
  NADPH + H+ + 1-Hydroxy-2-methyl-2-butenyl 4-diphosphate => H2O + NADP + DMAPP
  NADPH + H+ + 1-Hydroxy-2-methyl-2-butenyl 4-diphosphate => H2O + NADP + Isopentenyldiphosphate
Isopentenyl-diphosphate delta-isomerase (EC 5.3.3.2)
  genes: evm.model.supercontig_1105.3
  Isopentenyldiphosphate <=> DMAPP
1-hydroxy-2-methyl-2-(E)-butenyl 4-diphosphate synthase (EC 1.17.7.1)
  genes: evm.model.supercontig_216.13
  H2O + 1-Hydroxy-2-methyl-2-butenyl 4-diphosphate + 2 Oxidized-ferredoxins <=> H+ + 2-C-methyl-D-erythritol2-4-cyclodiphosphate + 2 Reduced-ferredoxins
2-C-methyl-D-erythritol 2,4-cyclodiphosphate synthase (EC 4.6.1.12)
  genes: evm.model.supercontig_631.3
  CMP + 2-C-methyl-D-erythritol2-4-cyclodiphosphate => 2-phospho-4--cytidine5-diphospho-2-C-methyl-D-erythritol

PlantSEED subsystem: Isoprenoid biosynthesis, nonmevalonate branch.
Class: Cofactors
MetaCyc pathways covered: methylerythritol phosphate pathway I